# Arginine biosynthesis - Clostridium butyricum
KEGG pathway cbut00220
Organism: Clostridium butyricum (Prokaryotes > Bacteria > Clostridia > Clostridium)
Derived from the reference map by orthology, which does not show that the pathway is active here.
Class: Metabolism > Amino acid metabolism

## Ornithine biosynthesis, glutamate => ornithine (module M00028, complete in this genome)
Step 1: L-Glutamate => N-Acetyl-L-glutamate. Acetyl-CoA + L-Glutamate <=> CoA + N-Acetyl-L-glutamate (R00259, EC 2.3.1.1). Catalysed by glutamate N-acetyltransferase / amino-acid N-acetyltransferase: ATN24_15215.
Step 2: N-Acetyl-L-glutamate => N-Acetyl-L-glutamate 5-phosphate. ATP + N-Acetyl-L-glutamate <=> ADP + N-Acetyl-L-glutamate 5-phosphate (R02649, EC 2.7.2.8). Catalysed by acetylglutamate kinase: ATN24_15220.
Step 3: N-Acetyl-L-glutamate 5-phosphate => N-Acetyl-L-glutamate 5-semialdehyde. N-Acetyl-L-glutamate 5-semialdehyde + Orthophosphate + NADP+ <=> N-Acetyl-L-glutamate 5-phosphate + NADPH + H+ (R03443, EC 1.2.1.38). Catalysed by N-acetyl-gamma-glutamyl-phosphate reductase: argC (ATN24_15205).
Step 4: N-Acetyl-L-glutamate 5-semialdehyde => N-Acetylornithine. N-Acetylornithine + 2-Oxoglutarate <=> N-Acetyl-L-glutamate 5-semialdehyde + L-Glutamate (R02283, EC 2.6.1.11). Catalysed by acetylornithine/N-succinyldiaminopimelate aminotransferase: ATN24_15225, ATN24_08330.
Step 5: N-Acetylornithine <=> L-Ornithine. N-Acetylornithine + L-Glutamate <=> L-Ornithine + N-Acetyl-L-glutamate (R02282, EC 2.3.1.35). Catalysed by glutamate N-acetyltransferase / amino-acid N-acetyltransferase: ATN24_15215.

## Arginine biosynthesis, ornithine => arginine (module M00844, complete in this genome)
Step 1: Carbamoyl phosphate + L-Ornithine => L-Citrulline. Carbamoyl phosphate + L-Ornithine <=> Orthophosphate + L-Citrulline (R01398, EC 2.1.3.3). Catalysed by ornithine carbamoyltransferase: ATN24_08705, ATN24_15230.
Step 2: L-Citrulline + L-Aspartate => N-(L-Arginino)succinate. ATP + L-Citrulline + L-Aspartate <=> AMP + Diphosphate + N-(L-Arginino)succinate (R01954, EC 6.3.4.5). Catalysed by argininosuccinate synthase: ATN24_15195.
Step 3: N-(L-Arginino)succinate => L-Arginine + Fumarate. N-(L-Arginino)succinate <=> Fumarate + L-Arginine (R01086, EC 4.3.2.1). Catalysed by argininosuccinate lyase: ATN24_15200.

## Ornithine-ammonia cycle (module M00978, partly present)
Step 1: Ammonia => L-Glutamine. ATP + L-Glutamate + Ammonia <=> ADP + Orthophosphate + L-Glutamine (R00253, EC 6.3.1.2). Catalysed by glutamine synthetase: ATN24_09110, ATN24_01665, ATN24_06335.
Step 2: L-Glutamine => Carbamoyl phosphate. 2 ATP + L-Glutamine + HCO3- + H2O <=> 2 ADP + Orthophosphate + L-Glutamate + Carbamoyl phosphate (R00575, EC 6.3.5.5). Catalysed by carbamoyl-phosphate synthase large subunit: ATN24_01650; carbamoyl-phosphate synthase small subunit: ATN24_01645.
Step 3: Carbamoyl phosphate => L-Citrulline. Reaction R01398 (ATN24_08705, ATN24_15230), as in step 1 of module M00844.
Step 4: L-Citrulline => N-(L-Arginino)succinate. Reaction R01954 (ATN24_15195), as in step 2 of module M00844.
Step 5: N-(L-Arginino)succinate => L-Arginine. Reaction R01086 (ATN24_15200), as in step 3 of module M00844.
Step 6: L-Arginine => CO2 + Ammonia. Reaction R13308. No gene is listed for this step.

## Further reactions
* L-Glutamate <=> Ammonia. L-Glutamate + NADP+ + H2O <=> 2-Oxoglutarate + Ammonia + NADPH + H+ (R00248, EC 1.4.1.4). Catalysed by glutamate dehydrogenase (NADP+): ATN24_04760.
* L-Glutamine => Ammonia. L-Glutamine + H2O <=> L-Glutamate + Ammonia (R00256, EC 6.3.5.5). Catalysed by carbamoyl-phosphate synthase large subunit: ATN24_01650; carbamoyl-phosphate synthase small subunit: ATN24_01645.
* Urea => Ammonia + HCO3-. Urea + 2 H2O <=> HCO3- + 2 Ammonia (R13420, EC 3.5.1.5). Catalysed by urease subunit alpha: ureC (ATN24_15035); urease subunit gamma: ATN24_15045.
* 2-Oxoglutarate => L-Glutamate. L-Aspartate + 2-Oxoglutarate <=> Oxaloacetate + L-Glutamate (R00355, EC 2.6.1.1). Catalysed by aspartate aminotransferase: ATN24_04810; aspartate aminotransferase: ATN24_05865.

## Modules complete in this genome
* Ornithine biosynthesis, glutamate => ornithine (M00028)
* Arginine biosynthesis, ornithine => arginine (M00844)
